Organism: Punica granatum
Source: MapMan bin assignment (PLAZA 5.0)

Genes assigned to this bin (1):
- PGR083G2730

MapMan bin: Vesicle trafficking > endocytic trafficking > Retromer-mediated protein recycling > Retromer complex > component VPS26c
Identifier: 22.4.2.1.4
Parent bin: Vesicle trafficking > endocytic trafficking > Retromer-mediated protein recycling > Retromer complex
